One subsystem of AGORA2 Lactobacillus coleohominis 101 4 CHN, a genome-scale metabolic model of Lactobacillus coleohominis 101 4 CHN, version 2.01: 7 reactions and 1 gene.
Reactions are grouped by the subsystem they have in other AGORA2 strains.

1. acetyl-CoA C-acyltransferase (butanoyl-CoA) (r), EC 2.3.1.16
   Acetyl-CoA + Butanoyl-CoA <-> 3-Oxohexanoyl-CoA + CoA  (cytoplasm)
   Genes: g.2455.peg.576 or g.2455.peg.576

2. acetyl-CoA C-acyltransferase (hexanoyl-CoA) (r), EC 2.3.1.16
   Acetyl-CoA + Hexanoyl-CoA (n-C6:0CoA) <-> 3-Oxooctanoyl-CoA + CoA  (cytoplasm)
   Genes: g.2455.peg.576

3. acetyl-CoA C-acyltransferase (octanoyl-CoA) (r), EC 2.3.1.16
   Acetyl-CoA + Octanoyl-CoA (n-C8:0CoA) <-> 3-Oxodecanoyl-CoA + CoA  (cytoplasm)
   Genes: g.2455.peg.576

4. acetyl-CoA C-acyltransferase (decanoyl-CoA) (r), EC 2.3.1.16
   Acetyl-CoA + Decanoyl-CoA (n-C10:0CoA) <-> 3-Oxododecanoyl-CoA + CoA  (cytoplasm)
   Genes: g.2455.peg.576

5. acetyl-CoA C-acyltransferase (dodecanoyl-CoA) (r), EC 2.3.1.16
   Acetyl-CoA + Dodecanoyl-CoA (n-C12:0CoA) <-> 3-Oxotetradecanoyl-CoA + CoA  (cytoplasm)
   Genes: g.2455.peg.576

6. acetyl-CoA C-acyltransferase (tetradecanoyl-CoA) (r), EC 2.3.1.16
   Acetyl-CoA + Tetradecanoyl-CoA (n-C14:0CoA) <-> 3-oxopalmitoyl-CoA(4-) + CoA  (cytoplasm)
   Genes: g.2455.peg.576

7. Malonyl Coenzyme A-Acp Transacylase, EC 2.3.1.85
   acyl carrier protein + Malonyl-CoA <-> CoA + Malonyl-[acyl-carrier protein]  (cytoplasm)

Subsystem: Fatty acid oxidation